beta-Lactam resistance - Lutimonas zeaxanthinifaciens
KEGG pathway luy01501
Organism: Lutimonas zeaxanthinifaciens (Prokaryotes > Bacteria > Bacteroidota > Lutimonas)
The steps and any description are KEGG's general ones. This genome's genes are matched to them by orthology.
Class: Human Diseases > Drug resistance: antimicrobial

[Interactions and regulation (reference wiring, genes placed by orthology)]
beta-Lactam antibiotics inhibits QZH61_12030 [mrcA]/QZH61_14990 [mrcA], mrdA, QZH61_12490 [ftsI] and the complex of QZH61_09470 [acrB]/QZH61_10560 [acrB] + QZH61_09465 [acrA]/QZH61_10565 [acrA] + QZH61_01810 [tolC] group (QZH61_01810 [tolC], QZH61_06460 [tolC], QZH61_09460 [tolC], QZH61_14530 [tolC], QZH61_15135 [tolC], QZH61_10555 [oprM], QZH61_13710 [oprM]).
beta-Lactam antibiotics activates QZH61_02635 [blaR1]/QZH61_06780 [blaR1].
QZH61_02635 [blaR1]/QZH61_06780 [blaR1] inhibits QZH61_02640 [blaI]/QZH61_06785 [blaI].

[Genes]
QZH61_02635: M56 family metallopeptidase [K02172]
QZH61_06780: energy transducer TonB [K02172]
QZH61_02640: BlaI/MecI/CopY family transcriptional regulator [K02171]
QZH61_06785: BlaI/MecI/CopY family transcriptional regulator [K02171]
QZH61_09465: efflux RND transporter periplasmic adaptor subunit [K03585]
QZH61_10565: efflux RND transporter periplasmic adaptor subunit [K03585]
QZH61_09470: efflux RND transporter permease subunit [K18138]
QZH61_10560: efflux RND transporter permease subunit [K18138]
QZH61_10555: efflux transporter outer membrane subunit [K18139]
QZH61_13710: efflux transporter outer membrane subunit [K18139]
QZH61_01810: TolC family protein [K12340]
QZH61_06460: TolC family protein [K12340]
QZH61_09460: TolC family protein [K12340]
QZH61_14530: TolC family protein [K12340]
QZH61_15135: ABC transporter substrate binding protein [K12340]
QZH61_12030: transglycosylase domain-containing protein [K05366; EC 2.4.99.28, 3.4.16.4]
QZH61_14990: transglycosylase domain-containing protein [K05366; EC 2.4.99.28, 3.4.16.4]
mrdA (QZH61_03645): penicillin-binding protein 2 [K05515; EC 3.4.16.4]
QZH61_12490: penicillin-binding protein [K03587; EC 3.4.16.4]
